RNA biosynthesis > RNA polymerase II-dependent transcription > transcription initiation > TFIIh basal transcription factor complex > CAK kinase module > cyclin component
Spirodela polyrhiza, MapMan bin assignment (PLAZA 5.0)

Identifier: 15.3.3.5.2.1
Parent bin: RNA biosynthesis > RNA polymerase II-dependent transcription > transcription initiation > TFIIh basal transcription factor complex > CAK kinase module

Genes assigned to this bin (1):
- Spipo19G0021400
